Biotin biosynthesis in Solibacillus silvestris StLB046

Genome GCF_000271325.1 (Bacilli); 7 of 8 orthologous groups present.

- UbiE, Ubiquinone/menaquinone biosynthesis C-methylase UbiE/MenG (COG2226): SSIL_RS01685 (WP_014822450.1, 237 aa), SSIL_RS01975 (WP_014822496.1, 278 aa), SSIL_RS08810 (WP_014823455.1, 246 aa), SSIL_RS11715 (WP_014823935.1, 266 aa), SSIL_RS11760 (WP_014823943.1, 258 aa), SSIL_RS12990 (WP_014824157.1, 264 aa), SSIL_RS14125 (WP_014824308.1, 233 aa)
- CypX, Cytochrome P450 (COG2124; EC 1.14.14.46): SSIL_RS05140 (WP_014822954.1, 418 aa)
- BioF, 7-keto-8-aminopelargonate synthetase (COG0156; EC 2.3.1.47): SSIL_RS17925 (WP_014824784.1, 396 aa)
- BioA, Adenosylmethionine-8-amino-7-oxononanoate aminotransferase (COG0161; EC 2.6.1.62): SSIL_RS04150 (WP_014822781.1, 451 aa), SSIL_RS09200 (WP_014823512.1, 443 aa), SSIL_RS09970 (WP_014823648.1, 455 aa)
- BioD, Dethiobiotin synthetase (COG0132; EC 6.3.3.3): SSIL_RS09965 (WP_014823647.1, 235 aa)
- BioB, Biotin synthase (COG0502; EC 2.8.1.6): SSIL_RS09980 (WP_008403925.1, 332 aa)
- BirA2, Biotin-protein ligase (COG0340; EC 6.3.4.15): SSIL_RS13995 (WP_014824298.1, 328 aa)
Not found in this genome: BioW (COG1424)
